Tyrosine metabolism in Prevotella timonensis 4401737
Subsystem of AGORA2 Prevotella timonensis 4401737, a genome-scale metabolic model of Prevotella timonensis 4401737, version 2.01. It holds 3 reactions and 5 genes.
Reactions are grouped by the subsystem they have in other AGORA2 strains.

1. prephenate dehydrogenase, EC 1.3.1.12
   Nicotinamide adenine dinucleotide + Prephenate => 3-(4-hydroxyphenyl)pyruvate + Carbon dioxide + Nicotinamide adenine dinucleotide - reduced  (cytoplasm)
   Genes: g.207241.CDS.1539

2. Tyrosine Transaminase, EC 2.6.1.1, 2.6.1.5, 2.6.1.57, 2.6.1.9
   2-Oxoglutarate + L-tyrosine <=> 3-(4-hydroxyphenyl)pyruvate + L-glutamate  (cytoplasm)
   Genes: g.207241.CDS.251 or g.207241.CDS.993 or g.207241.CDS.2183 or g.207241.CDS.993 or (g.207241.CDS.582 and unknown gene)

3. PrephenateNADP+ oxidoreductase(decarboxylating), EC 1.3.1.13
   Nicotinamide adenine dinucleotide phosphate + Prephenate => 3-(4-hydroxyphenyl)pyruvate + Carbon dioxide + Nicotinamide adenine dinucleotide phosphate - reduced  (cytoplasm)
   Genes: g.207241.CDS.1539

Genes: g.207241.CDS.1539, g.207241.CDS.251, g.207241.CDS.993, g.207241.CDS.2183, g.207241.CDS.582